EMBL GEMs Novosphingobium rosa NBRC 15208: Pyruvate metabolism
Organism: Novosphingobium rosa NBRC 15208
10 reactions and 13 genes.
The model file names no subsystems; reactions are grouped by the subsystem or pathway that their identifiers have in BiGG, VMH, KEGG or MetaCyc, so a group may be only a fragment of its pathway.

1. Acetate kinase, EC 2.7.2.15
   Acetate + ATP <-> Acetyl phosphate + ADP  (cytosol)
   Genes: WP_068081644.1

2. Acetyl-CoA synthetase, EC 6.2.1.1
   Acetate + ATP + Coenzyme A -> Acetyl-CoA + AMP + Diphosphate  (cytosol)
   Genes: WP_068081335.1

3. Succinyl-CoA:acetate CoA transferase, EC 2.8.3.18
   Acetate + Succinyl-CoA <-> Acetyl-CoA + Succinate  (cytosol)
   Genes: WP_068091727.1

4. D-Lactaldehyde NAD+ oxidoreductase (glutathione-formylating)
   Reduced glutathione + D-Lactaldehyde + Nicotinamide adenine dinucleotide <-> H+ + (R)-S-Lactoylglutathione + Nicotinamide adenine dinucleotide - reduced  (cytosol)
   Genes: WP_068087136.1

5. D-lactate dehydrogenase, EC 1.1.1.28
   D-Lactate + Nicotinamide adenine dinucleotide <-> H+ + Nicotinamide adenine dinucleotide - reduced + Pyruvate  (cytosol)
   Genes: WP_068082519.1

6. Pyruvate Oxidase (2)
   H+ + H2O + 1.5 O2 + Phosphate + Pyruvate -> Acetyl phosphate + CO2 + 2 Hydrogen peroxide  (cytosol)
   Genes: WP_068090029.1

7. Pyruvate decarboxylase, EC 4.1.1.1
   H+ + Pyruvate -> Acetaldehyde + CO2  (cytosol)
   Genes: WP_068086074.1

8. Alcohol dehydrogenase  reverse rxn  acetaldehyde   ethanol, EC 1.1.1.71
   Acetaldehyde + H+ + Nicotinamide adenine dinucleotide - reduced -> Ethanol + Nicotinamide adenine dinucleotide  (cytosol)
   Genes: WP_068091174.1

9. Alcohol dehydrogenase (ethanol), EC 1.1.1.71
   Ethanol + Nicotinamide adenine dinucleotide <-> Acetaldehyde + H+ + Nicotinamide adenine dinucleotide - reduced  (cytosol)
   Genes: WP_068084313.1 or WP_068086951.1 or WP_068091174.1 or WP_068093776.1

10. Oxaloacetate decarboxylase, EC 4.1.1.3
   H+ + Oxaloacetate -> CO2 + Pyruvate  (cytosol)
   Genes: WP_068086814.1 or WP_068094178.1